(R)-pantothenate biosynthesis in Stutzerimonas stutzeri ATCC 17588 = LMG 11199

Class: Cofactor biosynthesis. Proteins placed by automatic annotation (unreviewed entries).

Sub-pathway: (R)-pantoate from 3-methyl-2-oxobutanoate
Step 1 of 2: 3-methyl-2-oxobutanoate hydroxymethyltransferase (EC 2.1.2.11). Genes: panB (PSTAB_3343, F8HB35)
  (6R)-5,10-methylene-5,6,7,8-tetrahydrofolate + 3-methyl-2-oxobutanoate + H2O = 2-dehydropantoate + (6S)-5,6,7,8-tetrahydrofolate [RHEA:11824]
Step 2 of 2: 2-dehydropantoate 2-reductase (EC 1.1.1.169). Genes: panE (PSTAB_1925, F8H9I4), panE (PSTAB_3203, F8HA83)
  (R)-pantoate + NADP(+) = 2-dehydropantoate + NADPH + H(+) [RHEA:16233]

Sub-pathway: beta-alanine from L-aspartate
Step 1 of 1: aspartate 1-decarboxylase (EC 4.1.1.11). Genes: panD (PSTAB_3345, F8HB37)
  L-aspartate + H(+) = beta-alanine + CO2 [RHEA:19497]

Sub-pathway: (R)-pantothenate from (R)-pantoate and beta-alanine
Step 1 of 1: pantoate--beta-alanine ligase (AMP-forming) (EC 6.3.2.1). Genes: panC (PSTAB_3344, F8HB36)
  (R)-pantoate + beta-alanine + ATP = (R)-pantothenate + AMP + diphosphate + H(+) [RHEA:10912]
